Organism: Thellungiella parvula
Source: PlantRegMap
Method: promoter scan with the factor's binding motif, no further support

Genes with the motif in their promoter (155):
Tp2g27190, Tp7g04020, Tp4g15440, Tp6g07590, Tp1g06610, Tp7g31360, Tp3g16180, Tp5g32070, Tp1g34440, Tp7g28690, Tp6g17760, Tp1g04390, Tp3g05900, Tp1g23280, Tp4g14650, Tp1g36370, Tp1g02380, Tp3g04880, Tp5g03760, Tp6g28460, Tp6g04460, Tp7g01830, Tp1g40400, Tp1g03050, Tp5g24590,
Tp6g34570, Tp7g21810, Tp6g07260, Tp1g17500, Tp6g31740, Tp6g39360, Tp3g17360, Tp2g10550, Tp5g02230, Tp1g09800, Tp6g07330, Tp3g29670, Tp4g21210, Tp1g11150, Tp6g01950, Tp2g00220, Tp1g41830, Tp7g19210, Tp4g03250, Tp7g17060, Tp4g16980, Tp6g28230, Tp2g06390, Tp1g33980, Tp7g31350,
Tp5g15610, Tp6g16130, Tp6g02760, Tp7g31070, Tp5g35920, Tp1g26490, Tp4g26930, Tp3g14030, Tp6g26560, Tp2g07700, Tp7g04200, Tp3g19370, Tp2g30610, Tp6g05840, Tp3g06070, Tp6g13140, Tp5g28780, Tp2g25030, Tp7g01650, Tp1g27490, Tp6g26550, Tp6g34310, Tp6g28240, Tp1g10200, Tp6g16750,
Tp3g20760, Tp2g14380, Tp6g22850, Tp2g16930, Tp2g27510, Tp1g27810, Tp6g06710, Tp3g28470, Tp1g22170, Tp4g19950, Tp7g25180, Tp4g11900, Tp6g25390, Tp4g14810, Tp6g34390, Tp5g21710, Tp3g31600, Tp2g10900, Tp5g16970, Tp2g05250, Tp4g18390, Tp7g24370, Tp3g05890, Tp5g13900, Tp2g15780,
Tp1g16650, Tp6g26780, Tp1g05800, Tp2g10600, Tp5g08320, Tp2g29340, Tp6g09220, Tp7g02820, Tp2g30650, Tp5g04170, Tp5g17360, Tp5g22970, Tp6g12410, Tp5g28520, Tp3g22150, Tp4g30040, Tp4g02760, Tp7g28660, Tp1g00960, Tp3g04800, Tp5g12190, Tp4g15640, Tp3g16620, Tp1g26000, Tp5g08440,
Tp1g17800, Tp1g19180, Tp7g36130, Tp6g39570, Tp2g19710, Tp2g05630, Tp2g30660, Tp2g26250, Tp7g15880, Tp1g21400, Tp4g26250, Tp7g15100, Tp3g18560, Tp7g32410, Tp5g26740, Tp4g26000, Tp1g41820, Tp7g28650, Tp7g10780, Tp1g19190, Tp4g27810, Tp4g27220, Tp6g28370, Tp7g25100, Tp7g31760,
Tp3g23350, Tp7g31080, Tp2g15770, Tp7g31400, Tp7g31750

Regulon: Tp4g20410 targets
